D-ribose degradation in Pectobacterium carotovorum subsp. carotovorum PC1

Class: Carbohydrate metabolism. Proteins placed by automatic annotation (unreviewed entries).

Sub-pathway: D-ribose 5-phosphate from beta-D-ribopyranose
Step 2 of 2: ribokinase (EC 2.7.1.15). Genes: rbsK (PC1_4234, C6DJE9)
  D-ribose + ATP = D-ribose 5-phosphate + ADP + H(+) [RHEA:13697]
